One subsystem of EMBL GEMs Desulfotomaculum putei DSM 12395, a genome-scale metabolic model of Desulfotomaculum putei DSM 12395: 4 reactions and 5 genes.
The model file names no subsystems; reactions are grouped by the subsystem or pathway that their identifiers have in BiGG, VMH, KEGG or MetaCyc, so a group may be only a fragment of its pathway.

- DCMP + H+ + H2O ⇌ DUMP + Ammonium in the cytosol. DCMP deaminase (EC 3.5.4.12), encoded by WP_073238183.1 or WP_073238379.1.
- H2O + UTP → H+ + Phosphate + UDP in the cytosol. Nucleoside-triphosphatase (UTP) (EC 3.6.1.5), encoded by WP_073239439.1.
- Cytosine + Alpha-D-Ribose 1-phosphate → Cytidine + Phosphate in the cytosol. Pyrimidine-nucleoside phosphorylase (cytosine) (EC 2.4.2.2), encoded by WP_073239499.1.
- ITP + Uridine → H+ + IDP + UMP in the cytosol. Uridine kinase (ITP:Uridine) (EC 2.7.1.48), encoded by WP_073239013.1.

Genes: WP_073238183.1, WP_073238379.1, WP_073239439.1, WP_073239499.1, WP_073239013.1

Subsystem: Pyrimidine metabolism